One subsystem of EMBL GEMs Bordetella avium 197N, a genome-scale metabolic model of Bordetella avium 197N: 8 reactions and 9 genes.
The model file names no subsystems; reactions are grouped by the subsystem or pathway that their identifiers have in BiGG, VMH, KEGG or MetaCyc, so a group may be only a fragment of its pathway.

1. 4 hydroxyphenylacetate 3 monooxygenase FADH2, EC 1.14.14.9
   FADH2 + O2 + 4-Hydroxyphenylacetate → FAD + H2O + 3-4-Dihydroxyphenylacetate  (cytosol)
   Genes: thiD [WP_012418708_1]

2. 3 4 dihydroxyphenylacetate 2 3 dioxygenase, EC 1.13.11.15
   O2 + 3-4-Dihydroxyphenylacetate → H+ + 2-Hydroxy-5-carboxymethylmuconate-Semialdehyde  (cytosol)
   Genes: WP_012416246.1

3. 4 carboxy 2 hydroxymuconate 6 semialdehyde dehydrogenase, EC 1.2.1.60
   H2O + NAD+ + 2-Hydroxy-5-carboxymethylmuconate-Semialdehyde → 2 H+ + NADH + 5-Carboxymethyl-2-hydroxymuconate  (cytosol)
   Genes: WP_012416945.1

4. 5 carboxymethyl 2 hydroxymuconate delta isomerase, EC 5.3.3.10
   5-Carboxymethyl-2-hydroxymuconate → 5-Carboxy-2-oxohept-3-enedioate  (cytosol)
   Genes: U0029_RS11105 [WP_012416942_1]

5. 5 carboxy 2 oxohept 3 enedioate decarboxylation
   H+ + 5-Carboxy-2-oxohept-3-enedioate → CO2 + 2-Hydroxyhepta-2-4-dienedioate  (cytosol)
   Genes: U0029_RS14185 [WP_012416349_1] or WP_041937552.1

6. 2hh24dd hydratase
   H2O + 2-Hydroxyhepta-2-4-dienedioate → 4-Hydroxy-2-ketopimelate  (cytosol)
   Genes: hpaH [WP_012416357_1]

7. 4h2kpi Lyase, EC 4.1.2.52
   4-Hydroxy-2-ketopimelate → Pyruvate + Succinic semialdehyde  (cytosol)
   Genes: hpaI [WP_012416358_1]

8. 4 hydroxyphenylacetate 3 monooxygenase nadh, EC 1.14.14.9
   H+ + NADH + O2 + 4-Hydroxyphenylacetate → H2O + NAD+ + 3-4-Dihydroxyphenylacetate  (cytosol)
   Genes: U0029_RS10090 [WP_012417265_1] or thiD [WP_012418708_1]

Genes: hpaH, hpaI, thiD, WP_012416945.1, U0029_RS11105, WP_012416246.1, U0029_RS10090, U0029_RS14185, WP_041937552.1

Subsystem: 4 hydroxyphenylacetate catabolism